Coenzyme A biosynthesis in Peptoniphilus duerdenii ATCC BAA-1640

Class: Cofactor biosynthesis. Proteins placed by automatic annotation (unreviewed entries).

Sub-pathway: CoA from (R)-pantothenate
Step 4 of 5: pantetheine-phosphate adenylyltransferase (EC 2.7.7.3). Genes: coaD (HMPREF9225_1009, E0NLH0)
  (R)-4'-phosphopantetheine + ATP + H(+) = 3'-dephospho-CoA + diphosphate [RHEA:19801]
Step 5 of 5: dephospho-CoA kinase (EC 2.7.1.24). Genes: coaE (HMPREF9225_1737, E0NNJ8)
  3'-dephospho-CoA + ATP = ADP + CoA + H(+) [RHEA:18245]

Not placed at a step:
Other members. Genes: coaA (HMPREF9225_1820, E0NNT1)
